Transport of glycerol from adipocytes to the liver by Aquaporins

Organism: Schizosaccharomyces pombe
Source: Reactome R-SPO-432030; GO: glycerol transmembrane transport (GO:0015793)

Inferred computationally, by protein orthology, from the curated human pathway; names of forms and residue numbers follow that pathway's proteins.

Part of: Aquaporin-mediated transport

Evidence (PubMed): 16764946, 19096781

Steps in order:

Step 1. Aquaporin-7 passively transports glycerol out of cell
Inputs: Glycerol [cytosol]
Outputs: glycerol [extracellular region]
Catalyst: AQP7 tetramer [plasma membrane], glycerol channel activity (active unit: AQP7 (SPAC977.17))
Where:
  AQP7 tetramer = complex of 4 AQP7 (SPAC977.17)
Evidence (PubMed): 11952783, 17961083, 16325777, 9405233, 18555844
Leads to: step 2

Step 2. Aquaporin-9 passively transports glycerol into cell
Inputs: glycerol [extracellular region]
Outputs: Glycerol [cytosol]
Catalyst: AQP9 tetramer [plasma membrane], glycerol channel activity (active unit: AQP9 (SPAC977.17))
Where:
  AQP9 tetramer = complex of 4 AQP9 (SPAC977.17)
Evidence (PubMed): 18762715, 10564231, 17961083, 11027599, 19590626

Participating genes (1): SPAC977.17